Organism: Rattus norvegicus (translated from human by orthology)

Regulation collected from pathway and interaction resources:
- Kdr acts on [this gene product] [HPRD, PhosphoPoint; PMID 15175347]
- Src (Proto-oncogene tyrosine-protein kinase Src) acts on [this gene product] [HPRD, PhosphoPoint; PMID 14670955]
- Binding partners, no direction known: A0A8I6AQL1 [HPRD, SPIKE; PMID 11331301, 16189514]; Cd47 [HPRD, SPIKE; PMID 11331301, 16189514]; Nherf1 [DOMINO, SPIKE; PMID 9671706]

Target: A6I6S6
Identifier: A6I6S6